Pathway: Sulfur relay system - Vibrio owensii
KEGG pathway vow04122
Organism: Vibrio owensii (Prokaryotes > Bacteria > other Gammaproteobacteria > Vibrio)
Derived from the reference map by orthology, which does not show that the pathway is active here.
Class: Genetic Information Processing > Folding, sorting and degradation

Ubiquitin and ubiquitin-like proteins (Ubls) are signalling messengers that control many cellular functions, such as cell proliferation, apoptosis, and DNA repair. It is suggested that Ub-protein modification evolved from prokaryotic sulfurtransfer systems. Molybdenum cofactor (Moco) and thiamin are sulfur-containing cofactors whose biosynthesis includes a key sulfur transfer step that uses unique sulfur carrier proteins, MoaD and ThiS. Ubiquitin, MoaD, and ThiS are all structurally related proteins whose C-termini are activated through adenylation by homologous E1-like enzymes. s2T biosynthesis may share similar chemistry with Moco and thiamin synthesis. In Saccharomyces cerevisiae, Urm1 and Uba4 function as part of a ubl protein conjugation system, though they have sequence homology to bacterial sulfur-transfer enzymes and the ability to function in sulfur transfer.

Interactions and regulation (reference wiring, genes placed by orthology)
* Key: -> activation, -| inhibition, => induced expression, =| repressed expression, --- binding, -+- dissociation, ..> indirect effect, -/- lost interaction, ... state change.
* A9237_05385 [iscS] -> A9237_01950 [TST]/A9237_22980 [TST]
* A9237_05385 [iscS] -> A9237_08415 [tusA]
* A9237_08415 [tusA] -> A9237_09830 [tusD]
* A9237_09830 [tusD] -> A9237_09835 [tusC]; A9237_00025 [tusE]
* A9237_00025 [tusE] -> A9237_02270 [mnmA] (binding/association)
* A9237_13605 [moaD] --- A9237_22960 [moeB]
* A9237_13605 [moaD] -> A9237_13610 [MOCS2B]
* A9237_05385 [iscS] -> A9237_22960 [moeB]
* A9237_09840 [tusB] -> A9237_09835 [tusC]
* A9237_05385 [iscS] -> A9237_04950 [thiI]
* A9237_04950 [thiI] --- A9237_08515 [thiF]
* A9237_08520 [thiS] -> A9237_08515 [thiF]

Genes
* A9237_05385: IscS subfamily cysteine desulfurase [K04487; EC 2.8.1.7]
* A9237_01950: sulfurtransferase [K01011; EC 2.8.1.1, 2.8.1.2]
* A9237_22980: sulfurtransferase [K01011; EC 2.8.1.1, 2.8.1.2]
* A9237_08415: sulfurtransferase TusA [K04085; EC 2.8.1.-]
* A9237_09840: sulfurtransferase TusB [K07237]
* A9237_09835: sulfurtransferase TusC [K07236]
* A9237_09830: sulfurtransferase TusD [K07235; EC 2.8.1.-]
* A9237_00025: sulfurtransferase TusE [K11179; EC 2.8.1.-]
* A9237_02270: tRNA 2-thiouridine(34) synthase MnmA [K00566; EC 2.8.1.13]
* A9237_13610: molybdopterin synthase catalytic subunit [K03635; EC 2.8.1.12]
* moaA (A9237_13590): GTP 3',8-cyclase MoaA [K03639; EC 4.1.99.22]
* A9237_13605: molybdopterin synthase sulfur carrier subunit [K03636]
* A9237_22960: molybdopterin-synthase adenylyltransferase MoeB [K21029; EC 2.7.7.80]
* A9237_13600: cyclic pyranopterin monophosphate synthase MoaC [K03637; EC 4.6.1.17]
* A9237_13595: molybdenum cofactor biosynthesis protein [K03638; EC 2.7.7.75]
* A9237_04950: tRNA 4-thiouridine(8) synthase ThiI [K03151; EC 2.8.1.4]
* A9237_08520: thiamine biosynthesis protein ThiS [K03154]
* A9237_08515: thiazole biosynthesis adenylyltransferase ThiF [K03148; EC 2.7.7.73]
